Pathway: Teichoic acid biosynthesis - Candidatus Sulfidibacterium hydrothermale
KEGG pathway shyr00552
Organism: Candidatus Sulfidibacterium hydrothermale (Prokaryotes > Bacteria > Bacteroidota > Sulfidibacterium)
Projected from a reference pathway through KEGG orthologs, so not all of it need apply to this organism.
Class: Metabolism > Glycan biosynthesis and metabolism

Reactions
* di-trans,poly-cis-Undecaprenyl diphosphate => di-trans,poly-cis-Undecaprenyl phosphate. di-trans,poly-cis-Undecaprenyl diphosphate + H2O <=> di-trans,poly-cis-Undecaprenyl phosphate + Orthophosphate (R05627, EC 3.6.1.27). Catalysed by undecaprenyl-diphosphatase: LA303_12545; undecaprenyl-diphosphatase: LA303_00970.
* CDP-glycerol + 4-O-[(2R)-1-Glycerophospho]-N-acetyl-beta-D-mannosaminyl-(1->4)-N-acetyl-alpha-D-glucosaminyl-diphospho-ditrans,octacis-undecaprenol => (GlcNAc)1 (Gro)2 (ManNAc)1 (P)2 (PP-Und)1. CDP-glycerol + 4-O-[(2R)-1-Glycerophospho]-N-acetyl-beta-D-mannosaminyl-(1->4)-N-acetyl-alpha-D-glucosaminyl-diphospho-ditrans,octacis-undecaprenol <=> CMP + G13172 (R12868, EC 2.7.8.45). Catalysed by teichoic acid glycerol-phosphate transferase: LA303_09580.
